RNA processing > pre-mRNA splicing > U12-type-intron-specific minor spliceosome > splicing factor (RGH3)
Solanum lycopersicum, MapMan bin assignment (PLAZA 5.0)

Identifier: 16.2.4.3
Parent bin: RNA processing > pre-mRNA splicing > U12-type-intron-specific minor spliceosome

Genes assigned to this bin (1):
- LOC101257606 (zinc finger CCCH domain-containing protein 5)
